Fatty Acid Oxidation (Hexanoate) (SMP0377655, PW384059)

Organism: Bacteroides pyogenes DSM 20611 = JCM 6294
Category: Metabolite Pathway / Metabolic
Propagated by homology from SMP0121348

Summary
Fatty acid oxidation is also known as beta-oxidation. Fatty acids are an important energy source because they are anhydrous and can be reduced. Fatty acids are good sources of energy as they yield more energy than carbohydrates. The fatty acid oxidation pathway degrades fatty acids into acetyl-CoA under anaerobic and aerobic conditions. Enzymes of this pathway can process short and long chain fatty acids. The first step in the pathway is the conversion of acyl-CoA to enoyl-CoA. The pathway continues in a cycle, each turn removing two carbon atoms from the input acyl-CoA to produce acetyl-CoA. Each turn also produces NADH.

Reactions among these elements
1. Hexanoyl-CoA + Hydrogen Ion + an oxidized electron-transfer flavoprotein  => Reduced electron-transfer flavoprotein + (2E)-Hexenoyl-CoA

Proteins
3-oxoacyl-[acyl-carrier-protein] synthase 2

Genes in the diagram
menB, JCM6294_3033, JCM6294_284, JCM6294_761

Compounds and other labels in the diagram
(2E)-Hexenoyl-CoA; 3-Hydroxyhexanoyl-CoA; 3-Oxohexanoyl-CoA; Acetyl-CoA; Adenosine monophosphate; Adenosine triphosphate; an oxidized electron-transfer flavoprotein ; Butyryl-CoA; Caproic acid; Coenzyme A; Fatty acid; Hexanoyl-CoA; Hydrogen Ion; NAD; NADH; Reduced electron-transfer flavoprotein; Water